Gluconeogenesis in Candidatus Peregrinibacteria bacterium

Genome GCA_016699145.1 (Other_Bacteria); 3 of 6 orthologous groups present.

- PpsA, Phosphoenolpyruvate synthase/pyruvate phosphate dikinase (COG0574; EC 2.7.9.1;EC 2.7.9.2): IPG41_05630 (QQR54642.1, 862 aa)
  pyruvate + phosphate + ATP = phosphoenolpyruvate + AMP + diphosphate + H(+); pyruvate + ATP + H2O = phosphoenolpyruvate + AMP + phosphate + 2 H(+)
- Fbp, Fructose-1,6-bisphosphatase (COG0158; EC 3.1.3.11): IPG41_02820 (QQR55461.1, 298 aa)
  beta-D-fructose 1,6-bisphosphate + H2O = beta-D-fructose 6-phosphate + phosphate
- SuhB, Archaeal fructose-1,6-bisphosphatase (COG0483; EC 3.1.3.11): IPG41_03575 (QQR55607.1, 266 aa)
  beta-D-fructose 1,6-bisphosphate + H2O = beta-D-fructose 6-phosphate + phosphate
Not found in this genome: PckA (COG1866), PckG (COG1274), FbpC (COG3855)
